Organism: Oceanicoccus sagamiensis NBRC 107125, genome GCF_002117105.1 (Gammaproteobacteria); 18 of 23 orthologous groups of one pathway present.

- AroG1, 3-deoxy-D-arabino-heptulosonate 7-phosphate (DAHP) synthase (COG0722; EC 2.5.1.54): BST96_RS18090 (WP_085760039.1, 350 aa), BST96_RS18210 (WP_085760062.1, 360 aa)
  D-erythrose 4-phosphate + phosphoenolpyruvate + H2O = 7-phospho-2-dehydro-3-deoxy-D-arabino-heptonate + phosphate
- AroG2, 3-deoxy-D-arabino-heptulosonate 7-phosphate (DAHP) synthase (COG3200; EC 2.5.1.54): BST96_RS14680 (WP_085759430.1, 446 aa)
  D-erythrose 4-phosphate + phosphoenolpyruvate + H2O = 7-phospho-2-dehydro-3-deoxy-D-arabino-heptonate + phosphate
- AroB, 3-dehydroquinate synthetase (COG0337; EC 4.2.3.4): BST96_RS08795 (WP_085758346.1, 360 aa)
  7-phospho-2-dehydro-3-deoxy-D-arabino-heptonate = 3-dehydroquinate + phosphate
- AroQ, 3-dehydroquinate dehydratase (COG0757; EC 4.2.1.10): BST96_RS05045 (WP_085757654.1, 146 aa)
  3-dehydroquinate = 3-dehydroshikimate + H2O
- AroE, Shikimate 5-dehydrogenase (COG0169; EC 1.1.1.25): BST96_RS07920 (WP_085758184.1, 279 aa)
  shikimate + NADP(+) = 3-dehydroshikimate + NADPH + H(+)
- AroK, Shikimate kinase (COG0703; EC 2.7.1.71): BST96_RS08790 (WP_085758345.1, 171 aa), BST96_RS12280 (WP_085758991.1, 163 aa)
  shikimate + ATP = 3-phosphoshikimate + ADP + H(+)
- AroA, 5-enolpyruvylshikimate-3-phosphate synthase (COG0128; EC 2.5.1.19): BST96_RS01595 (WP_085757001.1, 429 aa)
  3-phosphoshikimate + phosphoenolpyruvate = 5-O-(1-carboxyvinyl)-3-phosphoshikimate + phosphate
- AroC, Chorismate synthase (COG0082; EC 4.2.3.5): BST96_RS19605 (WP_085760312.1, 365 aa)
  5-O-(1-carboxyvinyl)-3-phosphoshikimate = chorismate + phosphate
- PheA, Chorismate mutase (COG1605; EC 5.4.99.5): BST96_RS13465 (WP_085759205.1, 371 aa)
  chorismate = prephenate
- PheA2, Prephenate dehydratase (COG0077; EC 4.2.1.51): BST96_RS13465 (WP_085759205.1, 371 aa)
  prephenate + H(+) = 3-phenylpyruvate + CO2 + H2O
- TyrA, Prephenate dehydrogenase (COG0287; EC 1.3.1.12): BST96_RS01600 (WP_085757002.1, 295 aa)
  prephenate + NAD(+) = 3-(4-hydroxyphenyl)pyruvate + CO2 + NADH
- TrpE, Anthranilate/para-aminobenzoate synthases component I (COG0147): BST96_RS09355 (WP_085758454.1, 496 aa), BST96_RS19450 (WP_240554853.1, 454 aa)
- PabA, Anthranilate/para-aminobenzoate synthase component II (glutamine amidotransferase) (COG0512): BST96_RS09360 (WP_085758455.1, 192 aa)
- TrpD, Anthranilate phosphoribosyltransferase glycosyltransferase domain (COG0547; EC 2.4.2.18): BST96_RS09365 (WP_085758456.1, 341 aa), BST96_RS16225 (WP_085759704.1, 340 aa)
  N-(5-phospho-beta-D-ribosyl)anthranilate + diphosphate = 5-phospho-alpha-D-ribose 1-diphosphate + anthranilate
- TrpF, Phosphoribosylanthranilate isomerase (COG0135; EC 5.3.1.24): BST96_RS18585 (WP_085760599.1, 211 aa)
  N-(5-phospho-beta-D-ribosyl)anthranilate = 1-(2-carboxyphenylamino)-1-deoxy-D-ribulose 5-phosphate
- TrpC, Indole-3-glycerol phosphate synthase (COG0134; EC 4.1.1.48): BST96_RS09370 (WP_085758457.1, 264 aa)
  1-(2-carboxyphenylamino)-1-deoxy-D-ribulose 5-phosphate + H(+) = (1S,2R)-1-C-(indol-3-yl)glycerol 3-phosphate + CO2 + H2O
- TrpA, Tryptophan synthase alpha chain (COG0159; EC 4.2.1.20): BST96_RS18575 (WP_085760125.1, 269 aa)
  (1S,2R)-1-C-(indol-3-yl)glycerol 3-phosphate + L-serine = D-glyceraldehyde 3-phosphate + L-tryptophan + H2O
- TrpB, Tryptophan synthase beta chain (COG0133; EC 4.2.1.20): BST96_RS18580 (WP_085760126.1, 405 aa)
  (1S,2R)-1-C-(indol-3-yl)glycerol 3-phosphate + L-serine = D-glyceraldehyde 3-phosphate + L-tryptophan + H2O
Not found in this genome: AroGA (COG2876), AroD (COG0710), AroK2 (COG1685), AroH (COG4401), TrpB2 (COG1350)

Pathway or system: Aromatic amino acid biosynthesis.
